D-alanine biosynthesis in Aureitalea marina

Class: Amino-acid biosynthesis. Proteins placed by automatic annotation (unreviewed entries).

Sub-pathway: D-alanine from L-alanine
Step 1 of 1: alanine racemase (EC 5.1.1.1). Genes: BST85_11305 (A0A2S7KS06)
  L-alanine = D-alanine [RHEA:20249]
